Gut microbiome atlas model msp_1319: Sulfur metabolism
Organism: unclassified Christensenellaceae-Catabacteriaceae (metagenomic species pangenome msp_1319)
3 reactions.
The model file names no subsystems; reactions are grouped by the subsystem or pathway that their identifiers have in BiGG, VMH, KEGG or MetaCyc, so a group may be only a fragment of its pathway.

reaction | equation | compartment | EC | gene rule | PMID
3'-Phospho-5'-adenylyl sulfate 3'(2')-phosphohydrolase | H2O + 3-phosphoadenylylsulfate -> Phosphate + H+ + APS | cytosol | 3.1.3.7 | - | -
Sulfur:oxygen oxidoreductase | H2O + O2 + S -> H+ + Sulfite | cytosol | 1.13.11.18 | - | -
Sulfite:oxygen oxidoreductase | H2O + O2 + Sulfite -> H2O2 + Sulfate + H+ | cytosol | 1.8.3.1 | - | -